Organism: Persicitalea jodogahamensis. Proteins placed by automatic annotation (unreviewed entries).

Sub-pathway: CDP-diacylglycerol from sn-glycerol 3-phosphate
Step 3 of 3: phosphatidate cytidylyltransferase (EC 2.7.7.41). Genes: GCM10007390_33260 (A0A8J3DAK4)
  a 1,2-diacyl-sn-glycero-3-phosphate + CTP + H(+) = a CDP-1,2-diacyl-sn-glycerol + diphosphate [RHEA:16229]

Pathway: CDP-diacylglycerol biosynthesis (phospholipid metabolism) in Persicitalea jodogahamensis.
